Organism: Homo sapiens

Components:
- PLAC9 (Placenta-specific protein 9, UniProt Q5JTB6)
- WFDC6 (WAP four-disulfide core domain protein 6, UniProt Q9BQY6)
- EMILIN2 (EMILIN-2, UniProt Q9BXX0)

hu.MAP: huMAP3_13420.1
Evidence: machine learning method evidence used in automatic assertion (ECO:0008004)

Complex: Predicted complex EMILIN2-PLAC9-WFDC6
Complex Portal accession: CPX-15535